EMBL GEMs Streptomyces phaeochromogenes NRRL B 1248: Nitrogen metabolism
Organism: Streptomyces phaeochromogenes NRRL B 1248
8 reactions and 10 genes.
The model file names no subsystems; reactions are grouped by the subsystem or pathway that their identifiers have in BiGG, VMH, KEGG or MetaCyc, so a group may be only a fragment of its pathway.

reaction | equation | compartment | EC | gene rule | PMID
Allantoinase | Allantoin + H2O -> Allantoate + H+ | cytosol | 3.5.2.5 | WP_055612383.1 or WP_055612543.1 or WP_055616111.1 | -
Cyanate aminohydrolase | Cyanate + 3 H+ + Bicarbonate -> 2 CO2 + Ammonium | cytosol | 4.2.1.104 | WP_055611577.1 | -
GLYCL 2 | CO2 + 5,10-Methylenetetrahydrofolate + NADH + Ammonium -> Glycine + NAD+ + 5,6,7,8-Tetrahydrofolate | cytosol | 2.1.2.10 | WP_055614843.1 | -
Carboxylic acid dissociation | CO2 + H2O <-> Carbonic acid | cytosol | - | OG437_RS17010 or WP_079052753.1 or WP_079053497.1 | -
Nitrate reductase (Menaquinol-8) (periplasm) | Menaquinol 8 [cytosol] + Nitrate [periplasm] -> Menaquinone 8 [cytosol] + H2O [periplasm] + Nitrite [periplasm] | several | 1.7.99.4 | - | -
Nitric oxide dioxygenase | NADH + 2 Nitric oxide + 2 O2 -> H+ + NAD+ + 2 Nitrate | cytosol | 1.14.12.17 | WP_055618340.1 or WP_063997147.1 | -
Nitric oxide dioxygenase | NADPH + 2 Nitric oxide + 2 O2 -> H+ + NADP+ + 2 Nitrate | cytosol | 1.14.12.17 | WP_055618340.1 or WP_063997147.1 | -
Ureidoglycolate hydrolase | 2 H+ + H2O + (-)-Ureidoglycolate -> CO2 + Glyoxylate + 2 Ammonium | cytosol | 3.5.3.19 | - | -

Genes: WP_055612383.1, WP_055612543.1, WP_055616111.1, WP_055611577.1, WP_055614843.1, OG437_RS17010, WP_079052753.1, WP_079053497.1, WP_055618340.1, WP_063997147.1